L-proline biosynthesis in Calocera viscosa TUFC12733

Class: Amino-acid biosynthesis. Proteins placed by automatic annotation (unreviewed entries).

Sub-pathway: L-glutamate 5-semialdehyde from L-glutamate
Step 2 of 2: glutamate-5-semialdehyde dehydrogenase (EC 1.2.1.41). Genes: CALVIDRAFT_532503 (A0A167SAD6)
  L-glutamate 5-semialdehyde + phosphate + NADP(+) = L-glutamyl 5-phosphate + NADPH + H(+) [RHEA:19541]

Sub-pathway: L-glutamate 5-semialdehyde from L-ornithine
Step 1 of 1: ornithine aminotransferase (EC 2.6.1.13). Genes: CALVIDRAFT_561782 (A0A167PIV1)
  a 2-oxocarboxylate + L-ornithine = L-glutamate 5-semialdehyde + an L-alpha-amino acid [RHEA:13877]

Sub-pathway: L-proline from L-glutamate 5-semialdehyde
Step 1 of 1: pyrroline-5-carboxylate reductase (EC 1.5.1.2). Genes: CALVIDRAFT_516565 (A0A167L3I2)
  L-proline + NADP(+) = (S)-1-pyrroline-5-carboxylate + NADPH + 2 H(+) [RHEA:14109]
